MapMan bin: RNA processing > pre-mRNA splicing > spliceosome-associated non-snRNP MOS4-associated complex (MAC) > associated components > component MAC5
Species: Ananas comosus
Database: MapMan bin assignment (PLAZA 5.0)
Identifier: 16.2.5.2.1
Parent bin: RNA processing > pre-mRNA splicing > spliceosome-associated non-snRNP MOS4-associated complex (MAC) > associated components

Genes assigned to this bin (2):
- LOC109711729 (zinc finger CCCH domain-containing protein 49-like)
- LOC109721418 (zinc finger CCCH domain-containing protein 49-like)
